Organism: Pseudomonas japonica. Proteins placed by automatic annotation (unreviewed entries).

Sub-pathway: isopentenyl diphosphate from 1-deoxy-D-xylulose 5-phosphate
Step 1 of 6: 1-deoxy-D-xylulose-5-phosphate reductoisomerase (EC 1.1.1.267). Genes: dxr (SAMN05444352_11912, A0A239IJ52)
  2-C-methyl-D-erythritol 4-phosphate + NADP(+) = 1-deoxy-D-xylulose 5-phosphate + NADPH + H(+) [RHEA:13717]
Step 2 of 6: 2-C-methyl-D-erythritol 4-phosphate cytidylyltransferase (EC 2.7.7.60). Genes: ispD (SAMN05444352_1105, A0A239FCE0)
  2-C-methyl-D-erythritol 4-phosphate + CTP + H(+) = 4-CDP-2-C-methyl-D-erythritol + diphosphate [RHEA:13429]
Step 3 of 6: 4-(cytidine 5'-diphospho)-2-C-methyl-D-erythritol kinase (EC 2.7.1.148). Genes: ispE (SAMN05444352_12453, A0A239JZ92)
  4-CDP-2-C-methyl-D-erythritol + ATP = 4-CDP-2-C-methyl-D-erythritol 2-phosphate + ADP + H(+) [RHEA:18437]
Step 4 of 6: 2-C-methyl-D-erythritol 2,4-cyclodiphosphate synthase (EC 4.6.1.12). Genes: ispF (SAMN05444352_1109, A0A239FD32)
  4-CDP-2-C-methyl-D-erythritol 2-phosphate = 2-C-methyl-D-erythritol 2,4-cyclic diphosphate + CMP [RHEA:23864]
Step 5 of 6: (E)-4-hydroxy-3-methylbut-2-enyl-diphosphate synthase (flavodoxin) (EC 1.17.7.3). Genes: ispG (SAMN05444352_105155, A0A239D0G3)
  (2E)-4-hydroxy-3-methylbut-2-enyl diphosphate + oxidized [flavodoxin] + H2O + 2 H(+) = 2-C-methyl-D-erythritol 2,4-cyclic diphosphate + reduced [flavodoxin] [RHEA:43604]
Step 6 of 6: 4-hydroxy-3-methylbut-2-enyl diphosphate reductase (EC 1.17.7.4). Genes: ispH (SAMN05444352_10111, A0A238ZVN9)
  dimethylallyl diphosphate + 2 oxidized [2Fe-2S]-[ferredoxin] + H2O = (2E)-4-hydroxy-3-methylbut-2-enyl diphosphate + 2 reduced [2Fe-2S]-[ferredoxin] + 2 H(+) [RHEA:24825]
  isopentenyl diphosphate + 2 oxidized [2Fe-2S]-[ferredoxin] + H2O = (2E)-4-hydroxy-3-methylbut-2-enyl diphosphate + 2 reduced [2Fe-2S]-[ferredoxin] + 2 H(+) [RHEA:24488]

Pathway: isopentenyl diphosphate biosynthesis via DXP pathway (isoprenoid biosynthesis) in Pseudomonas japonica.
